Terpenoid backbone biosynthesis - Alkalimarinus alittae
KEGG pathway alkm00900
Organism: Alkalimarinus alittae (Prokaryotes > Bacteria > other Gammaproteobacteria > Alkalimarinus)
Genes are placed on KEGG's reference pathway by orthology. The organism may not use every step.
Class: Metabolism > Metabolism of terpenoids and polyketides

Terpenoids, also known as isoprenoids, are a large class of natural products consisting of isoprene (C5) units. There are two biosynthetic pathways, the mevalonate pathway and the non-mevalonate pathway or the MEP/DOXP pathway, for the terpenoid building blocks: isopentenyl diphosphate (IPP) and dimethylallyl diphosphate (DMAPP). The action of prenyltransferases then generates higher-order building blocks: geranyl diphosphate (GPP), farsenyl diphosphate (FPP), and geranylgeranyl diphosphate (GGPP), which are the precursors of monoterpenoids (C10), sesquiterpenoids (C15), and diterpenoids (C20), respectively. Condensation of these building blocks gives rise to the precursors of sterols (C30) and carotenoids (C40). The MEP/DOXP pathway is absent in higher animals and fungi, but in green plants the MEP/DOXP and mevalonate pathways co-exist in separate cellular compartments. The MEP/DOXP pathway, operating in the plastids, is responsible for the formation of essential oil monoterpenes and linalyl acetate, some sesquiterpenes, diterpenes, and carotenoids and phytol. The mevalonate pathway, operating in the cytosol, gives rise to triterpenes, sterols, and most sesquiterpenes.

[C5 isoprenoid biosynthesis, non-mevalonate pathway (module M00096, partly present)]
(1) D-Glyceraldehyde 3-phosphate + Pyruvate <=> 1-Deoxy-D-xylulose 5-phosphate. Pyruvate + D-Glyceraldehyde 3-phosphate <=> 1-Deoxy-D-xylulose 5-phosphate + CO2 (R05636, EC 2.2.1.7). Catalysed by 1-deoxy-D-xylulose-5-phosphate synthase: dxs (NKI27_15965).
(2) 1-Deoxy-D-xylulose 5-phosphate => 2-C-Methyl-D-erythritol 4-phosphate. 2-C-Methyl-D-erythritol 4-phosphate + NADP+ <=> 1-Deoxy-D-xylulose 5-phosphate + NADPH + H+ (R05688, EC 1.1.1.267). Catalysed by 1-deoxy-D-xylulose-5-phosphate reductoisomerase: ispC (NKI27_13535).
(3) 2-C-Methyl-D-erythritol 4-phosphate => 4-(Cytidine 5'-diphospho)-2-C-methyl-D-erythritol. 2-C-Methyl-D-erythritol 4-phosphate + CTP <=> 4-(Cytidine 5'-diphospho)-2-C-methyl-D-erythritol + Diphosphate (R05633, EC 2.7.7.60). Catalysed by 2-C-methyl-D-erythritol 4-phosphate cytidylyltransferase: ispD (NKI27_06320).
(4) 4-(Cytidine 5'-diphospho)-2-C-methyl-D-erythritol => 2-Phospho-4-(cytidine 5'-diphospho)-2-C-methyl-D-erythritol. 4-(Cytidine 5'-diphospho)-2-C-methyl-D-erythritol + ATP <=> 2-Phospho-4-(cytidine 5'-diphospho)-2-C-methyl-D-erythritol + ADP (R05634, EC 2.7.1.148). Catalysed by 4-diphosphocytidyl-2-C-methyl-D-erythritol kinase: ispE (NKI27_04185).
(5) 2-Phospho-4-(cytidine 5'-diphospho)-2-C-methyl-D-erythritol => 2-C-Methyl-D-erythritol 2,4-cyclodiphosphate. 2-Phospho-4-(cytidine 5'-diphospho)-2-C-methyl-D-erythritol <=> 2-C-Methyl-D-erythritol 2,4-cyclodiphosphate + CMP (R05637, EC 4.6.1.12). Catalysed by 2-C-methyl-D-erythritol 2,4-cyclodiphosphate synthase: ispF (NKI27_06325).
(6) 2-C-Methyl-D-erythritol 2,4-cyclodiphosphate => 1-Hydroxy-2-methyl-2-butenyl 4-diphosphate. 2-C-Methyl-D-erythritol 2,4-cyclodiphosphate + 2 Reduced ferredoxin <=> 1-Hydroxy-2-methyl-2-butenyl 4-diphosphate + H2O + 2 Oxidized ferredoxin (R08689, EC 1.17.7.1). Catalysed by (E)-4-hydroxy-3-methylbut-2-enyl-diphosphate synthase: ispG (NKI27_08260). Alternatively: 1-Hydroxy-2-methyl-2-butenyl 4-diphosphate + H2O + Oxidized flavodoxin <=> 2-C-Methyl-D-erythritol 2,4-cyclodiphosphate + Reduced flavodoxin (R10859, EC 1.17.7.3). Catalysed by (E)-4-hydroxy-3-methylbut-2-enyl-diphosphate synthase: ispG.
(7) 1-Hydroxy-2-methyl-2-butenyl 4-diphosphate => Isopentenyl diphosphate. 1-Hydroxy-2-methyl-2-butenyl 4-diphosphate + 2 Reduced ferredoxin + 2 H+ <=> Isopentenyl diphosphate + 2 Oxidized ferredoxin + H2O (R05884, EC 1.17.7.4). Catalysed by 4-hydroxy-3-methylbut-2-en-1-yl diphosphate reductase: ispH (NKI27_16305).
(8) Isopentenyl diphosphate <=> Dimethylallyl diphosphate. Reaction R01123. No gene is listed for this step.

[C10-C20 isoprenoid biosynthesis, bacteria (module M00364, partly present)]
(1) Dimethylallyl diphosphate + Isopentenyl diphosphate => Geranyl diphosphate. Dimethylallyl diphosphate + Isopentenyl diphosphate <=> Diphosphate + Geranyl diphosphate (R01658, EC 2.5.1.1). Catalysed by geranylgeranyl diphosphate synthase, type II: ispA (NKI27_15960).
(2) Geranyl diphosphate + Isopentenyl diphosphate => trans,trans-Farnesyl diphosphate. Geranyl diphosphate + Isopentenyl diphosphate <=> Diphosphate + trans,trans-Farnesyl diphosphate (R02003, EC 2.5.1.10). Catalysed by geranylgeranyl diphosphate synthase, type II: ispA.
(3) trans,trans-Farnesyl diphosphate + Isopentenyl diphosphate => Geranylgeranyl diphosphate. trans,trans-Farnesyl diphosphate + Isopentenyl diphosphate <=> Diphosphate + Geranylgeranyl diphosphate (R02061, EC 2.5.1.29). Catalysed by geranylgeranyl diphosphate synthase, type II: ispA.

[Further reactions]
  Acetyl-CoA <=> Acetoacetyl-CoA. 2 Acetyl-CoA <=> CoA + Acetoacetyl-CoA (R00238, EC 2.3.1.9). Catalysed by acetyl-CoA C-acetyltransferase: NKI27_04625, NKI27_12600, NKI27_13290, NKI27_14100.
  trans-Anhydromevalonate 5-phosphate => Isopentenyl phosphate. trans-Anhydromevalonate 5-phosphate <=> Isopentenyl phosphate + CO2 (R12895, EC 4.1.1.126). Catalysed by flavin prenyltransferase: NKI27_04655.
  1-Hydroxy-2-methyl-2-butenyl 4-diphosphate => Dimethylallyl diphosphate. Dimethylallyl diphosphate + 2 Oxidized ferredoxin + H2O <=> 1-Hydroxy-2-methyl-2-butenyl 4-diphosphate + 2 Reduced ferredoxin + 2 H+ (R08210, EC 1.17.7.4). Catalysed by 4-hydroxy-3-methylbut-2-en-1-yl diphosphate reductase: ispH.
  trans,trans-Farnesyl diphosphate => di-trans,poly-cis-Undecaprenyl diphosphate. trans,trans-Farnesyl diphosphate + 8 Isopentenyl diphosphate <=> di-trans,poly-cis-Undecaprenyl diphosphate + 8 Diphosphate (R06447, EC 2.5.1.31). Catalysed by undecaprenyl diphosphate synthase: uppS (NKI27_13545).
  trans,trans-Farnesyl diphosphate => all-trans-Octaprenyl diphosphate. trans,trans-Farnesyl diphosphate + 5 Isopentenyl diphosphate <=> all-trans-Octaprenyl diphosphate + 5 Diphosphate (R09248, EC 2.5.1.90). Catalysed by octaprenyl-diphosphate synthase: ispB (NKI27_16360).

[Compounds on the reference map, across all species]
Pyruvate; Acetyl-CoA; D-Glyceraldehyde 3-phosphate; Isopentenyl diphosphate; Dimethylallyl diphosphate; Acetoacetyl-CoA; Geranyl diphosphate; Geranylgeranyl diphosphate; (S)-3-Hydroxy-3-methylglutaryl-CoA; (R)-Mevalonate; trans,trans-Farnesyl diphosphate; (R)-5-Phosphomevalonate; (2E,6E)-Farnesol; (R)-5-Diphosphomevalonate; all-trans-Hexaprenyl diphosphate; cis-1,4-Polyisoprene; 2-trans,6-trans-Farnesal; all-trans-Nonaprenyl diphosphate; all-trans-Octaprenyl diphosphate; all-trans-Heptaprenyl diphosphate; Protein C-terminal S-farnesyl-L-cysteine; di-trans,poly-cis-Undecaprenyl diphosphate; Protein C-terminal S-farnesyl-L-cysteine methyl ester; Phytyl diphosphate; ditrans,polycis-Polyprenyl diphosphate; Polyprenol; 2-C-Methyl-D-erythritol 4-phosphate; 4-(Cytidine 5'-diphospho)-2-C-methyl-D-erythritol; 2-Phospho-4-(cytidine 5'-diphospho)-2-C-methyl-D-erythritol; 1-Deoxy-D-xylulose 5-phosphate; 2-C-Methyl-D-erythritol 2,4-cyclodiphosphate; 1-Hydroxy-2-methyl-2-butenyl 4-diphosphate; Isoprene; 2-cis,6-trans-Farnesyl diphosphate; all-trans-Decaprenyl diphosphate; trans,octacis-Decaprenyl diphosphate; Farnesylcysteine; 2-cis,6-cis-Farnesyl diphosphate; tritrans,heptacis-Undecaprenyl diphosphate; trans,polycis-Polyprenyl diphosphate; S-Farnesyl protein; trans,trans-Farnesyl phosphate; Isopentenyl phosphate; (R)-Mevalonate 3-phosphate; (R)-Mevalonate 3,5-bisphosphate; trans-Anhydromevalonate 5-phosphate

[Related pathways]
  Glycolysis / Gluconeogenesis; Ubiquinone and other terpenoid-quinone biosynthesis; Cysteine and methionine metabolism
